Butanoate metabolism - Sagittula stellata
KEGG pathway sstl00650
Organism: Sagittula stellata (Prokaryotes > Bacteria > Alphaproteobacteria > Sagittula)
The steps and any description are KEGG's general ones. This genome's genes are matched to them by orthology.
Only part of this genome's gene assignments is listed here.
Class: Metabolism > Carbohydrate metabolism

Reactions:
  (S)-3-Hydroxy-3-methylglutaryl-CoA => Acetoacetate + Acetyl-CoA. (S)-3-Hydroxy-3-methylglutaryl-CoA <=> Acetyl-CoA + Acetoacetate (R01360, EC 4.1.3.4). Catalysed by hydroxymethylglutaryl-CoA lyase: ABFK29_09820.
  Acetoacetate <=> (R)-3-Hydroxybutanoate. (R)-3-Hydroxybutanoate + NAD+ <=> Acetoacetate + NADH + H+ (R01361, EC 1.1.1.30). Catalysed by 3-hydroxybutyrate dehydrogenase: ABFK29_13850.
  4-Aminobutanoate <=> Succinate semialdehyde. 4-Aminobutanoate + 2-Oxoglutarate <=> Succinate semialdehyde + L-Glutamate (R01648, EC 2.6.1.19). Catalysed by 4-aminobutyrate aminotransferase / (S)-3-amino-2-methylpropionate transaminase / 5-aminovalerate transaminase: gabT (ABFK29_03210).
  Acetoacetate <=> Acetoacetyl-CoA. Succinyl-CoA + Acetoacetate <=> Succinate + Acetoacetyl-CoA (R00410, EC 2.8.3.5). Catalysed by 3-oxoacid CoA-transferase subunit A: ABFK29_07430.
  Succinate <=> Fumarate. Quinone + Succinate <=> Hydroquinone + Fumarate (R02164, EC 1.3.5.1). Catalysed by succinate dehydrogenase flavoprotein subunit: sdhA (ABFK29_17250); succinate dehydrogenase iron-sulfur subunit: ABFK29_17235; succinate dehydrogenase cytochrome b subunit: sdhC (ABFK29_17260); succinate dehydrogenase membrane anchor subunit: sdhD (ABFK29_17255).
  Pyruvate => (S)-2-Acetolactate. (S)-2-Acetolactate + CO2 <=> 2 Pyruvate (R00226, EC 2.2.1.6). Catalysed by acetolactate synthase I/III small subunit: ilvN (ABFK29_11510).
  (S)-3-Hydroxybutanoyl-CoA <=> Acetoacetyl-CoA. (S)-3-Hydroxybutanoyl-CoA + NAD+ <=> Acetoacetyl-CoA + NADH + H+ (R01975, EC 1.1.1.35). Catalysed by 3-hydroxyacyl-CoA dehydrogenase: ABFK29_16560.
  Poly-beta-hydroxybutyrate <=> (R)-3-((R)-3-Hydroxybutanoyloxy)butanoate. Poly-beta-hydroxybutyrate + H2O <=> Poly[(R)-3-hydroxybutanoate]x + (R)-3-((R)-3-Hydroxybutanoyloxy)butanoate (R05118, EC 3.1.1.75). Catalysed by poly(3-hydroxybutyrate) depolymerase: phaZ (ABFK29_07455), phaZ (ABFK29_11475).
  Maleic acid <=> Fumarate (R01087, EC 5.2.1.1). Catalysed by maleate isomerase: ABFK29_13250, ABFK29_22255.
